One subsystem of Lactobacillus kefiri strain OG2 (Tjmoutinho/Lactobacillus), a genome-scale metabolic model of Lentilactobacillus kefiri: 7 reactions and 5 genes.
The model file names no subsystems; reactions are grouped by the subsystem or pathway that their identifiers have in BiGG, VMH, KEGG or MetaCyc, so a group may be only a fragment of its pathway.

reaction | equation | compartment | EC | gene rule | PMID
D-erythrose 4-phosphate:NAD+ oxidoreductase | H2O + NAD + D-Erythrose4-phosphate -> NADH + 2 H+ + 4-Phosphoerythronate | cytosol | 1.2.1.72 | 33962_._5_._peg_._1268 or 33962_._5_._peg_._2337 | -
ATP:pyridoxal 5'-phosphotransferase | ATP + Pyridoxal <-> ADP + Pyridoxal phosphate + H+ | cytosol | 2.7.1.35 | 33962_._5_._peg_._2600 | -
O-Phospho-4-hydroxy-L-threonine phospho-lyase (adding water) | H2O + 4-(Phosphonooxy)-threonine -> Phosphate + 4-Hydroxy-L-threonine | cytosol | 4.2.3.1 | 33962_._5_._peg_._2601 | -
ATP:pyridoxine 5'-phosphotransferase | ATP + Pyridoxol <-> ADP + H+ + Pyridoxine phosphate | cytosol | 2.7.1.-, 2.7.1.35 | 33962_._5_._peg_._2600 | -
ATP:pyridoxal 5'-phosphotransferase | ATP + PM <-> ADP + H+ + Pyridoxamine phosphate | cytosol | 2.7.1.35 | 33962_._5_._peg_._2600 | -
O-Phospho-4-hydroxy-L-threonine:2-oxoglutarate aminotransferase | 2-Oxoglutarate + 4-(Phosphonooxy)-threonine <-> L-Glutamate + 2-Oxo-3-hydroxy-4-phosphobutanoate | cytosol | 2.6.1.52 | 33962_._5_._peg_._1642 | -
Pyridoxal 5-phosphate synthase | L-Glutamine + Glyceraldehyde3-phosphate + D-Ribulose5-phosphate -> 3 H2O + Phosphate + Pyridoxal phosphate + L-Glutamate + H+ | cytosol | - | - | -

Genes: 33962_._5_._peg_._1268, 33962_._5_._peg_._2337, 33962_._5_._peg_._2600, 33962_._5_._peg_._2601, 33962_._5_._peg_._1642

Subsystem: Vitamin B6 metabolism